# Secondary metabolism > phenolics > p-coumaroyl-CoA biosynthesis > cinnamate 4-hydroxylase (C4H)

Organism: Cucumis sativus L.
Source: MapMan bin assignment (PLAZA 5.0)

Genes assigned to this bin (2):
- CsaV3_1G026620
- CsaV3_6G013150

Identifier: 9.2.1.2
Parent bin: Secondary metabolism > phenolics > p-coumaroyl-CoA biosynthesis
